Biosynthesis of unsaturated fatty acids - Paracoccidioides lutzii Pb01
KEGG pathway pbl01040
Organism: Paracoccidioides lutzii Pb01 (Eukaryotes > Fungi > Ascomycetes > Eurotiomycetes)
Derived from the reference map by orthology, which does not show that the pathway is active here.
Only part of this genome's gene assignments is listed here.
Class: Metabolism > Lipid metabolism

## beta-Oxidation, peroxisome, VLCFA (module M00861, partly present)
(1) (6Z,9Z,12Z,15Z,18Z,21Z)-Tetracosahexaenoyl-CoA => (2E,6Z,9Z,12Z,15Z,18Z,21Z)-Tetracosaheptaenoyl-CoA. (6Z,9Z,12Z,15Z,18Z,21Z)-Tetracosahexaenoyl-CoA + Oxygen <=> (2E,6Z,9Z,12Z,15Z,18Z,21Z)-Tetracosaheptaenoyl-CoA + Hydrogen peroxide (R07934, EC 1.3.3.6). Catalysed by acyl-CoA oxidase: PAAG_03116, PAAG_07421, PAAG_07422.
(2) (2E,6Z,9Z,12Z,15Z,18Z,21Z)-Tetracosaheptaenoyl-CoA => (3R,6Z,9Z,12Z,15Z,18Z,21Z)-3-Hydroxytetracosahexaenoyl-CoA. Reaction R07935.
(3) (3R,6Z,9Z,12Z,15Z,18Z,21Z)-3-Hydroxytetracosahexaenoyl-CoA => (6Z,9Z,12Z,15Z,18Z,21Z)-3-Oxotetracosahexaenoyl-CoA. Reaction R07936.
(4) (6Z,9Z,12Z,15Z,18Z,21Z)-3-Oxotetracosahexaenoyl-CoA => (4Z,7Z,10Z,13Z,16Z,19Z)-Docosahexaenoyl-CoA. (4Z,7Z,10Z,13Z,16Z,19Z)-Docosahexaenoyl-CoA + Acetyl-CoA <=> CoA + (6Z,9Z,12Z,15Z,18Z,21Z)-3-Oxotetracosahexaenoyl-CoA (R07937, EC 2.3.1.16, 2.3.1.176). Catalysed by acetyl-CoA acyltransferase 1: PAAG_01387, PAAG_02664, PAAG_03689, PAAG_07746; sterol carrier protein 2: PAAG_04374 (PAAG_11860).
(5) New starting compound: (6Z,9Z,12Z,15Z,18Z)-Tetracosapentaenoyl-CoA => (2E,6Z,9Z,12Z,15Z,18Z)-Tetracosahexaenoyl-CoA. (6Z,9Z,12Z,15Z,18Z)-Tetracosapentaenoyl-CoA + Oxygen <=> (2E,6Z,9Z,12Z,15Z,18Z)-Tetracosahexaenoyl-CoA + Hydrogen peroxide (R07950, EC 1.3.3.6). Catalysed by acyl-CoA oxidase: PAAG_03116, PAAG_07421, PAAG_07422.
(6) (2E,6Z,9Z,12Z,15Z,18Z)-Tetracosahexaenoyl-CoA => (3R,6Z,9Z,12Z,15Z,18Z)-3-Hydroxytetracosapentaenoyl-CoA. Reaction R07951.
(7) (3R,6Z,9Z,12Z,15Z,18Z)-3-Hydroxytetracosapentaenoyl-CoA => (6Z,9Z,12Z,15Z,18Z)-3-Oxotetracosapentaenoyl-CoA. Reaction R07952.
(8) (6Z,9Z,12Z,15Z,18Z)-3-Oxotetracosapentaenoyl-CoA => (4Z,7Z,10Z,13Z,16Z)-Docosapentaenoyl-CoA. (4Z,7Z,10Z,13Z,16Z)-Docosapentaenoyl-CoA + Acetyl-CoA <=> CoA + (6Z,9Z,12Z,15Z,18Z)-3-Oxotetracosapentaenoyl-CoA (R07953, EC 2.3.1.16, 2.3.1.176). Catalysed by acetyl-CoA acyltransferase 1: PAAG_01387, PAAG_02664, PAAG_03689, PAAG_07746; sterol carrier protein 2: PAAG_04374.

## Further reactions
* Palmitoyl-CoA => 3-Oxostearoyl-CoA + CO2 + CoA. Malonyl-CoA + Palmitoyl-CoA <=> 3-Oxostearoyl-CoA + CoA + CO2 (R07758, EC 2.3.1.199). Catalysed by fatty acid elongase 3: PAAG_07247.
* 3-Oxostearoyl-CoA + NADPH + H+ => NADP+ + 3-Hydroxyoctadecanoyl-CoA. 3-Oxostearoyl-CoA + NADPH + H+ <=> 3-Hydroxyoctadecanoyl-CoA + NADP+ (R07759, EC 1.1.1.330). Catalysed by 17beta-estradiol 17-dehydrogenase / very-long-chain 3-oxoacyl-CoA reductase: PAAG_03693, PAAG_05644.
* 3-Hydroxyoctadecanoyl-CoA => (2E)-Octadecenoyl-CoA. 3-Hydroxyoctadecanoyl-CoA <=> (2E)-Octadecenoyl-CoA + H2O (R07760, EC 4.2.1.134). Catalysed by very-long-chain (3R)-3-hydroxyacyl-CoA dehydratase: PAAG_08221.
* NADPH + H+ + (2E)-Octadecenoyl-CoA => Stearoyl-CoA. (2E)-Octadecenoyl-CoA + NADPH + H+ <=> Stearoyl-CoA + NADP+ (R07761, EC 1.3.1.93). Catalysed by very-long-chain enoyl-CoA reductase: PAAG_02630.
* Stearoyl-CoA => Oleoyl-CoA. Stearoyl-CoA + 2 Ferrocytochrome b5 + Oxygen + 2 H+ <=> Oleoyl-CoA + 2 Ferricytochrome b5 + 2 H2O (R02222, EC 1.14.19.1). Catalysed by stearoyl-CoA desaturase (Delta-9 desaturase): PAAG_03722.
* Links Oleoyl-CoA and Linoleoyl-CoA. Oleoyl-CoA + 2 Ferrocytochrome b5 + Oxygen + 2 H+ <=> Linoleoyl-CoA + 2 Ferricytochrome b5 + 2 H2O (R11043, EC 1.14.19.6). Catalysed by omega-6 fatty acid desaturase / acyl-lipid omega-6 desaturase (Delta-12 desaturase): PAAG_08655.
* Palmitoyl-CoA => Palmitoleoyl-CoA. Palmitoyl-CoA + 2 Ferrocytochrome b5 + Oxygen + 2 H+ <=> Palmitoleoyl-CoA + 2 Ferricytochrome b5 + 2 H2O (R12173, EC 1.14.19.1). Catalysed by stearoyl-CoA desaturase (Delta-9 desaturase): PAAG_03722.

## Modules complete in this genome
* Fatty acid elongation in endoplasmic reticulum (M00415)
